NAD(+) biosynthesis in Anaeroplasma bactoclasticum

Class: Cofactor biosynthesis. Proteins placed by automatic annotation (unreviewed entries).

Sub-pathway: NAD(+) from deamido-NAD(+) (L-Gln route)
Step 1 of 1: NAD(+) synthase (glutamine-hydrolyzing) (EC 6.3.5.1). Genes: nadE (EI71_01850, A0A397QVH9)
  deamido-NAD(+) + L-glutamine + ATP + H2O = L-glutamate + AMP + diphosphate + NAD(+) + H(+) [RHEA:24384]

Sub-pathway: iminoaspartate from L-aspartate (oxidase route)
Step 1 of 1: L-aspartate oxidase (EC 1.4.3.16); nicotinate-nucleotide diphosphorylase (carboxylating) (EC 2.4.2.19). Genes: EI71_01207 (A0A397RZ90)
  L-aspartate + O2 = iminosuccinate + H2O2 [RHEA:25876]
  nicotinate beta-D-ribonucleotide + CO2 + diphosphate = quinolinate + 5-phospho-alpha-D-ribose 1-diphosphate + 2 H(+) [RHEA:12733]

Not placed at a step:
Other members. Genes: EI71_01206 (A0A397RN06)
